Glycosaminoglycan biosynthesis - keratan sulfate - Mytilus californianus (California mussel)
KEGG pathway mcaf00533
Organism: Mytilus californianus (California mussel) (Eukaryotes > Animals > other Protostomes > Mollusks)
Genes are placed on KEGG's reference pathway by orthology. The organism may not use every step.
Class: Metabolism > Glycan biosynthesis and metabolism

## Genes
127738790: alpha-(1,6)-fucosyltransferase-like [K00717; EC 2.4.1.68]
127702162: beta-1,4-galactosyltransferase 1-like [K07966; EC 2.4.1.22, 2.4.1.90, 2.4.1.38, 2.4.1.-]
127718212: beta-1,4-galactosyltransferase 3-like [K07968; EC 2.4.1.90, 2.4.1.38, 2.4.1.-]
127726618: beta-1,4-N-acetylgalactosaminyltransferase bre-4-like [K07968; EC 2.4.1.90, 2.4.1.38, 2.4.1.-]
127730422: beta-1,4-galactosyltransferase 5-like [K07968; EC 2.4.1.90, 2.4.1.38, 2.4.1.-]
127733364: beta-1,4-N-acetylgalactosaminyltransferase bre-4-like [K07968; EC 2.4.1.90, 2.4.1.38, 2.4.1.-]
